Lipoprotein biosynthesis (diacylglyceryl transfer) in Clostridium isatidis

Class: Protein modification. Proteins placed by automatic annotation (unreviewed entries).

Member: phosphatidylglycerol--prolipoprotein diacylglyceryl transferase (EC 2.5.1.145). Genes: lgt (BEN51_13125, A0A343JFN1)
  L-cysteinyl-[prolipoprotein] + a 1,2-diacyl-sn-glycero-3-phospho-(1'-sn-glycerol) = an S-1,2-diacyl-sn-glyceryl-L-cysteinyl-[prolipoprotein] + sn-glycerol 1-phosphate + H(+) [RHEA:56712]
